BIOMASS (hanpo-GEM): Peroxisome
Organism: Ogataea polymorpha
80 reactions and 15 genes.

1. acetyl-CoA C-acyltransferase (palmitoyl-CoA), EC 2.3.1.16
   3-oxooctadecanoyl-CoA + CoA -> acetyl-CoA + palmitoyl-CoA  (peroxisome)
   Genes: Hanpo2_16634 or Hanpo2_93183
   Note: Included by getModelFromHomology

2. carnitine O-acetyltransferase, EC 2.3.1.7
   (R)-carnitine + acetyl-CoA -> CoA + O-acetylcarnitine  (peroxisome)
   Genes: Hanpo2_48589
   Note: Included by getModelFromHomology

3. acyl-CoA oxidase (hexadecanoyl-CoA), EC 1.3.3.6
   oxygen + palmitoyl-CoA -> hexadec-2-enoyl-CoA + hydrogen peroxide  (peroxisome)
   Genes: Hanpo2_15513
   Note: Included by getModelFromHomology

4. acetyl-CoA C-acyltransferase (tetracosanoyl-CoA), EC 2.3.1.16
   3-oxohexacosanoyl-CoA + CoA -> acetyl-CoA + tetracosanoyl-CoA  (peroxisome)
   Genes: Hanpo2_16634 or Hanpo2_93183
   Note: Included by getModelFromHomology

5. acyl-CoA oxidase (tetracosanoyl-CoA), EC 1.3.3.6
   oxygen + tetracosanoyl-CoA -> hydrogen peroxide + trans-tetracos-2-enoyl-CoA  (peroxisome)
   Genes: Hanpo2_15513
   Note: Included by getModelFromHomology

6. acetyl-CoA C-acyltransferase (myristoyl-CoA), EC 2.3.1.16
   3-oxopalmitoyl-CoA + CoA -> acetyl-CoA + myristoyl-CoA  (peroxisome)
   Genes: Hanpo2_16634 or Hanpo2_93183
   Note: Included by getModelFromHomology

7. acyl-CoA oxidase (tetradecanoyl-CoA), EC 1.3.3.6
   myristoyl-CoA + oxygen -> hydrogen peroxide + trans-tetradec-2-enoyl-CoA  (peroxisome)
   Genes: Hanpo2_15513
   Note: Included by getModelFromHomology

8. acetyl-CoA C-acyltransferase (lauroyl-CoA), EC 2.3.1.16
   3-oxotetradecanoyl-CoA + CoA -> acetyl-CoA + lauroyl-CoA  (peroxisome)
   Genes: Hanpo2_16634 or Hanpo2_93183
   Note: Included by getModelFromHomology

9. acyl-CoA oxidase (dodecanoyl-CoA), EC 1.3.3.6
   lauroyl-CoA + oxygen -> hydrogen peroxide + trans-dodec-2-enoyl-CoA  (peroxisome)
   Genes: Hanpo2_15513
   Note: Included by getModelFromHomology

10. acetyl-CoA C-acyltransferase (octanoyl-CoA), EC 2.3.1.16
   3-oxodecanoyl-CoA + CoA -> acetyl-CoA + octanoyl-CoA  (peroxisome)
   Genes: Hanpo2_16634 or Hanpo2_93183
   Note: Included by getModelFromHomology

11. acyl-CoA oxidase (octanoyl-CoA), EC 1.3.3.6
   octanoyl-CoA + oxygen -> hydrogen peroxide + trans-oct-2-enoyl-CoA  (peroxisome)
   Genes: Hanpo2_15513
   Note: Included by getModelFromHomology

12. acetyl-CoA C-acyltransferase (decanoyl-CoA), EC 2.3.1.16
   3-oxolauroyl-CoA + CoA -> acetyl-CoA + decanoyl-CoA  (peroxisome)
   Genes: Hanpo2_16634 or Hanpo2_93183
   Note: Included by getModelFromHomology

13. acyl-CoA oxidase (decanoyl-CoA), EC 1.3.3.6
   decanoyl-CoA + oxygen -> hydrogen peroxide + trans-dec-2-enoyl-CoA  (peroxisome)
   Genes: Hanpo2_15513
   Note: Included by getModelFromHomology

14. alanine glyoxylate aminotransferase, EC 2.6.1.44
   glyoxylate + L-alanine -> L-glycine + pyruvate  (cytoplasm)
   Genes: Hanpo2_99179
   Note: Included by getModelFromHomology

15. carnitine O-acetyltransferase, EC 2.3.1.7
   (R)-carnitine + acetyl-CoA -> CoA + O-acetylcarnitine  (cytoplasm)
   Genes: Hanpo2_75355
   Note: Included by getModelFromHomology

16. carnitine O-acetyltransferase, EC 2.3.1.7
   CoA + O-acetylcarnitine -> (R)-carnitine + acetyl-CoA  (mitochondrion)
   Genes: Hanpo2_48589
   Note: Included by getModelFromHomology

17. catalase, EC 1.11.1.6
   2 hydrogen peroxide -> 2 H2O + oxygen  (cytoplasm)
   Genes: Hanpo2_95533
   Note: Included by getModelFromHomology

18. catalase, EC 1.11.1.6
   2 hydrogen peroxide -> 2 H2O + oxygen  (peroxisome)
   Genes: Hanpo2_95533
   Note: Included by getModelFromHomology

19. isocitrate dehydrogenase (NADP), EC 1.1.1.42
   isocitrate + NADP(+) <-> 2-oxoglutarate + CO2 + NADPH  (cytoplasm)
   Genes: Hanpo2_16487 or Hanpo2_75230
   Note: Included by getModelFromHomology

20. NAD diphosphatase, EC 3.6.1.22
   H2O + NAD -> AMP + 2 H+ + NMN  (peroxisome)
   Genes: Hanpo2_92590
   Note: Included by getModelFromHomology

21. isocitrate dehydrogenase, EC 1.1.1.42
   isocitrate + NADP(+) -> 2-oxoglutarate + CO2 + NADPH  (mitochondrion)
   Genes: Hanpo2_16487 or Hanpo2_75230
   Note: Included by getModelFromHomology

22. fatty-acid--CoA ligase (dodecanoate), ER membrane, EC 6.2.1.3
   CoA + ATP + laurate <-> lauroyl-CoA + AMP + diphosphate  (endoplasmic reticulum membrane)
   Genes: Hanpo2_15190
   Note: Included by getModelFromHomology

23. fatty-acid--CoA ligase (tetradecanoate), ER membrane, EC 6.2.1.3
   CoA + ATP + myristate <-> myristoyl-CoA + AMP + diphosphate  (endoplasmic reticulum membrane)
   Genes: Hanpo2_15190 or Hanpo2_15190
   Note: Included by getModelFromHomology

24. fatty-acid--CoA ligase (hexadecanoate), ER membrane, EC 6.2.1.3
   CoA + ATP + palmitate <-> palmitoyl-CoA + AMP + diphosphate  (endoplasmic reticulum membrane)
   Genes: Hanpo2_15190 or Hanpo2_15190
   Note: Included by getModelFromHomology

25. fatty-acid--CoA ligase (hexadecenoate), ER membrane, EC 6.2.1.3
   CoA + ATP + palmitoleate <-> palmitoleoyl-CoA(4-) + AMP + diphosphate  (endoplasmic reticulum membrane)
   Genes: Hanpo2_15190 or Hanpo2_15190
   Note: Included by getModelFromHomology

26. fatty-acid--CoA ligase (octadecanoate), ER membrane, EC 6.2.1.3
   CoA + ATP + stearate <-> stearoyl-CoA + AMP + diphosphate  (endoplasmic reticulum membrane)
   Genes: Hanpo2_15190 or Hanpo2_15190
   Note: Included by getModelFromHomology

27. fatty-acid--CoA ligase (octadecenoate), ER membrane, EC 6.2.1.3
   CoA + ATP + oleate <-> oleoyl-CoA + AMP + diphosphate  (endoplasmic reticulum membrane)
   Genes: Hanpo2_15190 or Hanpo2_15190
   Note: Included by getModelFromHomology

28. fatty-acid--CoA ligase (dodecanoate), lipid particle, EC 6.2.1.3
   CoA + ATP + laurate <-> diphosphate + AMP + lauroyl-CoA  (lipid particle)
   Genes: Hanpo2_15190
   Note: Included by getModelFromHomology

29. fatty-acid--CoA ligase (tetradecanoate), lipid particle, EC 6.2.1.3
   CoA + ATP + myristate <-> diphosphate + AMP + myristoyl-CoA  (lipid particle)
   Genes: Hanpo2_15190 or Hanpo2_15190
   Note: Included by getModelFromHomology

30. fatty-acid--CoA ligase (hexadecanoate), lipid particle, EC 6.2.1.3
   CoA + ATP + palmitate <-> diphosphate + AMP + palmitoyl-CoA  (lipid particle)
   Genes: Hanpo2_15190 or Hanpo2_15190
   Note: Included by getModelFromHomology

31. fatty-acid--CoA ligase (hexadecenoate), lipid particle, EC 6.2.1.3
   CoA + ATP + palmitoleate <-> diphosphate + AMP + palmitoleoyl-CoA(4-)  (lipid particle)
   Genes: Hanpo2_15190 or Hanpo2_15190
   Note: Included by getModelFromHomology

32. fatty-acid--CoA ligase (octadecanoate), lipid particle, EC 6.2.1.3
   CoA + ATP + stearate <-> diphosphate + AMP + stearoyl-CoA  (lipid particle)
   Genes: Hanpo2_15190 or Hanpo2_15190
   Note: Included by getModelFromHomology

33. fatty-acid--CoA ligase (octadecenoate), lipid particle, EC 6.2.1.3
   CoA + ATP + oleate <-> diphosphate + AMP + oleoyl-CoA  (lipid particle)
   Genes: Hanpo2_15190 or Hanpo2_15190
   Note: Included by getModelFromHomology

34. fatty-acid--CoA ligase (arachidate), cell envelope, EC 6.2.1.3
   ATP + CoA + arachidate <-> AMP + diphosphate + icosanoyl-CoA  (cell envelope)
   Genes: Hanpo2_15190
   Note: Included by getModelFromHomology

35. fatty-acid--CoA ligase (behenate), cell envelope, EC 6.2.1.3
   ATP + CoA + behenate <-> AMP + diphosphate + docosanoyl-CoA  (cell envelope)
   Genes: Hanpo2_15190
   Note: Included by getModelFromHomology

36. fatty-acid--CoA ligase (lignoceric acid), cell envelope, EC 6.2.1.3
   ATP + CoA + lignoceric acid <-> AMP + diphosphate + tetracosanoyl-CoA  (cell envelope)
   Genes: Hanpo2_15190
   Note: Included by getModelFromHomology

37. fatty-acid--CoA ligase (cerotic acid), cell envelope, EC 6.2.1.3
   ATP + CoA + cerotic acid <-> AMP + diphosphate + hexacosanoyl-CoA  (cell envelope)
   Genes: Hanpo2_15190
   Note: Included by getModelFromHomology

38. acetyl-CoA C-acyltransferase (acetyl-CoA), EC 2.3.1.16
   CoA + acetoacetyl-CoA -> 2 acetyl-CoA  (peroxisome)
   Genes: Hanpo2_16634 or Hanpo2_93183
   Note: Included by getModelFromHomology

39. acetyl-CoA C-acyltransferase (butanoyl-CoA), EC 2.3.1.16
   CoA + 3-oxohexanoyl-CoA -> acetyl-CoA + butanoyl-CoA  (peroxisome)
   Genes: Hanpo2_16634 or Hanpo2_93183
   Note: Included by getModelFromHomology

40. acyl-CoA oxidase (butanoyl-CoA), EC 1.3.3.6
   oxygen + butanoyl-CoA -> hydrogen peroxide + but-2-enoyl-CoA  (peroxisome)
   Genes: Hanpo2_15513
   Note: Included by getModelFromHomology

41. acetyl-CoA C-acyltransferase (hexanoyl-CoA), EC 2.3.1.16
   CoA + 3-oxooctanoyl-CoA -> acetyl-CoA + hexanoyl-CoA  (peroxisome)
   Genes: Hanpo2_16634 or Hanpo2_93183
   Note: Included by getModelFromHomology

42. acyl-CoA oxidase (hexanoyl-CoA), EC 1.3.3.6
   oxygen + hexanoyl-CoA -> hydrogen peroxide + trans-hex-2-enoyl-CoA  (peroxisome)
   Genes: Hanpo2_15513
   Note: Included by getModelFromHomology

43. acetyl-CoA C-acyltransferase (stearoyl-CoA), EC 2.3.1.16
   CoA + 3-oxoicosanoyl-CoA -> acetyl-CoA + stearoyl-CoA  (peroxisome)
   Genes: Hanpo2_16634 or Hanpo2_93183
   Note: Included by getModelFromHomology

44. acyl-CoA oxidase (octadecanoyl-CoA), EC 1.3.3.6
   oxygen + stearoyl-CoA -> hydrogen peroxide + trans-octadec-2-enoyl-CoA  (peroxisome)
   Genes: Hanpo2_15513
   Note: Included by getModelFromHomology

45. acetyl-CoA C-acyltransferase (icosanoyl-CoA), EC 2.3.1.16
   CoA + 3-oxodocosanoyl-CoA -> acetyl-CoA + icosanoyl-CoA  (peroxisome)
   Genes: Hanpo2_16634 or Hanpo2_93183
   Note: Included by getModelFromHomology

46. acyl-CoA oxidase (icosanoyl-CoA), EC 1.3.3.6
   oxygen + icosanoyl-CoA -> hydrogen peroxide + trans-icos-2-enoyl-CoA  (peroxisome)
   Genes: Hanpo2_15513
   Note: Included by getModelFromHomology

47. acetyl-CoA C-acyltransferase (docosanoyl-CoA), EC 2.3.1.16
   CoA + 3-oxotetracosanoyl-CoA -> acetyl-CoA + docosanoyl-CoA  (peroxisome)
   Genes: Hanpo2_16634 or Hanpo2_93183
   Note: Included by getModelFromHomology

48. acyl-CoA oxidase (docosanoyl-CoA), EC 1.3.3.6
   oxygen + docosanoyl-CoA -> hydrogen peroxide + trans-docos-2-enoyl-CoA  (peroxisome)
   Genes: Hanpo2_15513
   Note: Included by getModelFromHomology

49. acetyl-CoA C-acyltransferase (cis-tetradec-7-enoyl-CoA), EC 2.3.1.16
   CoA + 3-oxo-cis-hexadec-9-enoyl-CoA -> acetyl-CoA + cis-tetradec-7-enoyl-CoA  (peroxisome)
   Genes: Hanpo2_16634 or Hanpo2_93183
   Note: Included by getModelFromHomology

50. acyl-CoA oxidase (cis-tetradec-7-enoyl-CoA), EC 1.3.3.6
   oxygen + cis-tetradec-7-enoyl-CoA -> hydrogen peroxide + trans-2,cis-7-tetradecadienoyl-CoA  (peroxisome)
   Genes: Hanpo2_15513
   Note: Included by getModelFromHomology

51. acetyl-CoA C-acyltransferase (cis-dodec-5-enoyl-CoA), EC 2.3.1.16
   CoA + 3-oxo-cis-tetradec-7-enoyl-CoA -> acetyl-CoA + cis-dodec-5-enoyl-CoA  (peroxisome)
   Genes: Hanpo2_16634 or Hanpo2_93183
   Note: Included by getModelFromHomology

52. acyl-CoA oxidase (cis-dodec-5-enoyl-CoA), EC 1.3.3.6
   oxygen + cis-dodec-5-enoyl-CoA -> hydrogen peroxide + trans-2,cis-5-dodecadienoyl-CoA  (peroxisome)
   Genes: Hanpo2_15513
   Note: Included by getModelFromHomology

53. delta3,delta2-enoyl-CoA isomerase (trans-2,cis-5-dodecadienoyl-CoA), EC 5.3.3.8
   trans-2,cis-5-dodecadienoyl-CoA -> trans-3,cis-5-dodecadienoyl-CoA  (peroxisome)
   Genes: Hanpo2_94867
   Note: Included by getModelFromHomology

54. acetyl-CoA C-acyltransferase (cis-dec-3-enoyl-CoA), EC 2.3.1.16
   CoA + 3-oxo-cis-dodec-5-enoyl-CoA -> acetyl-CoA + cis-dec-3-enoyl-CoA  (peroxisome)
   Genes: Hanpo2_16634 or Hanpo2_93183
   Note: Included by getModelFromHomology

55. delta3,delta2-enoyl-CoA isomerase (cis-dec-3-enoyl-CoA), EC 5.3.3.8
   cis-dec-3-enoyl-CoA -> trans-dec-2-enoyl-CoA  (peroxisome)
   Genes: Hanpo2_94867
   Note: Included by getModelFromHomology

56. acetyl-CoA C-acyltransferase (cis-hexadec-7-enoyl-CoA), EC 2.3.1.16
   CoA + 3-oxo-cis-octadec-9-enoyl-CoA -> acetyl-CoA + cis-hexadec-7-enoyl-CoA  (peroxisome)
   Genes: Hanpo2_16634 or Hanpo2_93183
   Note: Included by getModelFromHomology

57. acyl-CoA oxidase (cis-hexadec-7-enoyl-CoA), EC 1.3.3.6
   oxygen + cis-hexadec-7-enoyl-CoA -> hydrogen peroxide + trans-2,cis-7-hexadecadienoyl-CoA  (peroxisome)
   Genes: Hanpo2_15513
   Note: Included by getModelFromHomology

58. acetyl-CoA C-acyltransferase (cis-tetradec-5-enoyl-CoA), EC 2.3.1.16
   CoA + 3-oxo-cis-hexadec-7-enoyl-CoA -> acetyl-CoA + cis-tetradec-5-enoyl-CoA  (peroxisome)
   Genes: Hanpo2_16634 or Hanpo2_93183
   Note: Included by getModelFromHomology

59. acyl-CoA oxidase (cis-tetradec-5-enoyl-CoA), EC 1.3.3.6
   oxygen + cis-tetradec-5-enoyl-CoA -> hydrogen peroxide + trans-2,cis-5-tetradecadienoyl-CoA  (peroxisome)
   Genes: Hanpo2_15513
   Note: Included by getModelFromHomology

60. delta3,delta2-enoyl-CoA isomerase (trans-2,cis-5-tetradecadienoyl-CoA), EC 5.3.3.8
   trans-2,cis-5-tetradecadienoyl-CoA -> trans-3,cis-5-tetradecadienoyl-CoA  (peroxisome)
   Genes: Hanpo2_94867
   Note: Included by getModelFromHomology

61. acetyl-CoA C-acyltransferase (cis-dodec-3-enoyl-CoA), EC 2.3.1.16
   CoA + 3-oxo-cis-tetradec-5-enoyl-CoA -> acetyl-CoA + cis-dodec-3-enoyl-CoA  (peroxisome)
   Genes: Hanpo2_16634 or Hanpo2_93183
   Note: Included by getModelFromHomology

62. delta3,delta2-enoyl-CoA isomerase (cis-dodec-3-enoyl-CoA), EC 5.3.3.8
   cis-dodec-3-enoyl-CoA -> trans-dodec-2-enoyl-CoA  (peroxisome)
   Genes: Hanpo2_94867
   Note: Included by getModelFromHomology

63. 2,4-dienoyl-CoA reductase (trans-2,trans-4-dodecadienoyl-CoA), EC 1.3.1.34
   H+ + NADPH + trans-2,trans-4-dodecadienoyl-CoA -> NADP(+) + trans-dodec-3-enoyl-CoA  (peroxisome)
   Genes: Hanpo2_15216
   Note: Included by getModelFromHomology

64. isocitrate dehydrogenase (NADP+), peroxisomal, EC 1.1.1.42
   isocitrate + NADP(+) -> 2-oxoglutarate + CO2 + NADPH  (peroxisome)
   Genes: Hanpo2_16487 or Hanpo2_75230
   Note: Included by getModelFromHomology

65. delta3,delta2-enoyl-CoA isomerase (trans-dodec-3-enoyl-CoA), EC 5.3.3.8
   trans-dodec-3-enoyl-CoA -> trans-dodec-2-enoyl-CoA  (peroxisome)
   Genes: Hanpo2_94867
   Note: Included by getModelFromHomology

66. 2,4-dienoyl-CoA reductase (trans-2,trans-4-tetradecadienoyl-CoA), EC 1.3.1.34
   H+ + NADPH + trans-2,trans-4-tetradecadienoyl-CoA -> NADP(+) + trans-tetradec-3-enoyl-CoA  (peroxisome)
   Genes: Hanpo2_15216
   Note: Included by getModelFromHomology

67. delta3,delta2-enoyl-CoA isomerase (trans-tetradec-3-enoyl-CoA), EC 5.3.3.8
   trans-tetradec-3-enoyl-CoA -> trans-tetradec-2-enoyl-CoA  (peroxisome)
   Genes: Hanpo2_94867
   Note: Included by getModelFromHomology

68. fatty acyl-CoA transport via ABC system (C12:0)
   ATP [cytoplasm] + H2O [cytoplasm] + lauroyl-CoA [cytoplasm] -> ADP [cytoplasm] + H+ [cytoplasm] + lauroyl-CoA [peroxisome] + phosphate [cytoplasm]
   Genes: Hanpo2_15568 and Hanpo2_94548
   Note: Included by getModelFromHomology

69. fatty acyl-CoA transport via ABC system (C14:0)
   ATP [cytoplasm] + H2O [cytoplasm] + myristoyl-CoA [cytoplasm] -> ADP [cytoplasm] + H+ [cytoplasm] + myristoyl-CoA [peroxisome] + phosphate [cytoplasm]
   Genes: Hanpo2_15568 and Hanpo2_94548
   Note: Included by getModelFromHomology

70. fatty acyl-CoA transport via ABC system (C16:0)
   ATP [cytoplasm] + H2O [cytoplasm] + palmitoyl-CoA [cytoplasm] -> ADP [cytoplasm] + H+ [cytoplasm] + palmitoyl-CoA [peroxisome] + phosphate [cytoplasm]
   Genes: Hanpo2_15568 and Hanpo2_94548
   Note: Included by getModelFromHomology

71. fatty acyl-CoA transport via ABC system (C16:1)
   ATP [cytoplasm] + H2O [cytoplasm] + palmitoleoyl-CoA(4-) [cytoplasm] -> ADP [cytoplasm] + H+ [cytoplasm] + phosphate [cytoplasm] + palmitoleoyl-CoA(4-) [peroxisome]
   Genes: Hanpo2_15568 and Hanpo2_94548
   Note: Included by getModelFromHomology

72. acyl-CoA oxidase (palmitoleoyl-CoA), EC 1.3.3.6
   oxygen + palmitoleoyl-CoA(4-) -> hydrogen peroxide + trans-2,cis-9-hexadecadienoyl-CoA  (peroxisome)
   Genes: Hanpo2_15513
   Note: Included by getModelFromHomology

73. fatty acyl-CoA transport via ABC system (C18:0)
   ATP [cytoplasm] + H2O [cytoplasm] + stearoyl-CoA [cytoplasm] -> ADP [cytoplasm] + H+ [cytoplasm] + phosphate [cytoplasm] + stearoyl-CoA [peroxisome]
   Genes: Hanpo2_15568 and Hanpo2_94548
   Note: Included by getModelFromHomology

74. fatty acyl-CoA transport via ABC system (C18:1)
   ATP [cytoplasm] + H2O [cytoplasm] + oleoyl-CoA [cytoplasm] -> ADP [cytoplasm] + H+ [cytoplasm] + oleoyl-CoA [peroxisome] + phosphate [cytoplasm]
   Genes: Hanpo2_15568 and Hanpo2_94548
   Note: Included by getModelFromHomology

75. acyl-CoA oxidase (oleoyl-CoA), EC 1.3.3.6
   oleoyl-CoA + oxygen -> hydrogen peroxide + trans-2,cis-9-octadecadienoyl-CoA  (peroxisome)
   Genes: Hanpo2_15513
   Note: Included by getModelFromHomology

76. fatty acyl-CoA transport via ABC system (C20:0)
   ATP [cytoplasm] + H2O [cytoplasm] + icosanoyl-CoA [cytoplasm] -> ADP [cytoplasm] + H+ [cytoplasm] + phosphate [cytoplasm] + icosanoyl-CoA [peroxisome]
   Genes: Hanpo2_15568 and Hanpo2_94548
   Note: Included by getModelFromHomology

77. fatty acyl-CoA transport via ABC system (C22:0)
   ATP [cytoplasm] + H2O [cytoplasm] + docosanoyl-CoA [cytoplasm] -> ADP [cytoplasm] + H+ [cytoplasm] + phosphate [cytoplasm] + docosanoyl-CoA [peroxisome]
   Genes: Hanpo2_15568 and Hanpo2_94548
   Note: Included by getModelFromHomology

78. fatty acyl-CoA transport via ABC system (C24:0)
   ATP [cytoplasm] + H2O [cytoplasm] + tetracosanoyl-CoA [cytoplasm] -> ADP [cytoplasm] + H+ [cytoplasm] + phosphate [cytoplasm] + tetracosanoyl-CoA [peroxisome]
   Genes: Hanpo2_15568 and Hanpo2_94548
   Note: Included by getModelFromHomology

79. fatty acyl-CoA transport via ABC system (C26:0)
   ATP [cytoplasm] + H2O [cytoplasm] + hexacosanoyl-CoA [cytoplasm] -> ADP [cytoplasm] + H+ [cytoplasm] + hexacosanoyl-CoA [peroxisome] + phosphate [cytoplasm]
   Genes: Hanpo2_15568 and Hanpo2_94548
   Note: Included by getModelFromHomology

80. acyl-CoA oxidase (hexacosanoyl-CoA), EC 1.3.3.6
   hexacosanoyl-CoA + oxygen -> hydrogen peroxide + trans-hexacos-2-enoyl-CoA  (peroxisome)
   Genes: Hanpo2_15513
   Note: Included by getModelFromHomology

Genes: Hanpo2_16634, Hanpo2_93183, Hanpo2_15513, Hanpo2_99179, Hanpo2_75355, Hanpo2_48589, Hanpo2_95533, Hanpo2_16487, Hanpo2_75230, Hanpo2_92590, Hanpo2_15190, Hanpo2_94867, Hanpo2_15216, Hanpo2_15568, Hanpo2_94548